# Wnt signaling pathway - Dermochelys coriacea (leatherback sea turtle)
KEGG pathway dcc04310
Organism: Dermochelys coriacea (leatherback sea turtle) (Eukaryotes > Animals > Reptiles > Testudines)
Projected from a reference pathway through KEGG orthologs, so not all of it need apply to this organism.
Class: Environmental Information Processing > Signal transduction

Wnt proteins are secreted morphogens that are required for basic developmental processes, such as cell-fate specification, progenitor-cell proliferation and the control of asymmetric cell division, in many different species and organs. There are at least three different Wnt pathways: the canonical pathway, the planar cell polarity (PCP) pathway and the Wnt/Ca2+ pathway. In the canonical Wnt pathway, the major effect of Wnt ligand binding to its receptor is the stabilization of cytoplasmic beta-catenin through inhibition of the bea-catenin degradation complex. Beta-catenin is then free to enter the nucleus and activate Wnt-regulated genes through its interaction with TCF (T-cell factor) family transcription factors and concomitant recruitment of coactivators. Planar cell polarity (PCP) signaling leads to the activation of the small GTPases RHOA (RAS homologue gene-family member A) and RAC1, which activate the stress kinase JNK (Jun N-terminal kinase) and ROCK (RHO-associated coiled-coil-containing protein kinase 1) and leads to remodelling of the cytoskeleton and changes in cell adhesion and motility. WNT-Ca2+ signalling is mediated through G proteins and phospholipases and leads to transient increases in cytoplasmic free calcium that subsequently activate the kinase PKC (protein kinase C) and CAMKII (calcium calmodulin mediated kinase II) and the phosphatase calcineurin.

[Interactions and regulation (reference wiring, genes placed by orthology)]
RSPO1 group (RSPO1, RSPO2, RSPO3, RSPO4) is linked to LGR4/LGR5/LGR6 (relation type not given).
RSPO1 group inhibits RNF43 and ZNRF3.
ZNRF3 inhibits FZD2 group (FZD2, FZD3, FZD4, FZD8, FZD5, FZD6, FZD1, FZD7, FZD10, FZD9).
FZD2 group acts indirectly on DVL1/DVL2/DVL3.
DVL1/DVL2/DVL3 inhibits GSK3B.
DVL1/DVL2/DVL3 binds CSNK2A2 group (CSNK2A2, CSNK2A1, CSNK2B, 119851510 [CSNK2A]).
GSK3B binds FRAT2.
GSK3B inhibits CTNNB1 by phosphorylation.
FRAT2 binds DVL1/DVL2/DVL3.
CTNNB1 activates TCF7 group (TCF7, TCF7L1, TCF7L2, LEF1).
TCF7 group induces expression of MYC, JUN, FOSL1, CCND1/CCND2/CCND3, PPARD and MMP7.
RNF43 inhibits FZD2 group.
PORCN activates WNT2B group (WNT2B, WNT2, WNT3, WNT3A, WNT4, WNT5B, WNT5A, WNT6, WNT7B, WNT7A, WNT9B, WNT9A, WNT10B, WNT10A, WNT11, WNT16, WNT1, 119858592 [WNT4], 119861425 [WNT11]).
WNT2B group activates FZD2 group and LRP6/LRP5.
LRP6/LRP5 binds FZD2 group.
CER1 inhibits WNT2B group.
NOTUM/119862726 [NOTUM] inhibits WNT2B group.
SERPINF1 inhibits LRP6/LRP5.
SFRP1 group (SFRP1, SFRP2, FRZB, SFRP4, SFRP5, 119846617 [SFRP2]) inhibits WNT2B group and FZD2 group.
CXXC4 inhibits DVL1/DVL2/DVL3.
PRKACB group (PRKACB, 119845780 [PKA], 119845833 [PKA], 119845878 [PKA]) binds PSEN1.
PRKACB group inhibits GSK3B.
PRKACB group phosphorylates CTNNB1.
PSEN1 activates CTNNB1.
CSNK1A1 binds AXIN1/AXIN2 and CTNNB1.
AXIN1/AXIN2 binds CSNK1E, DVL1/DVL2/DVL3, GSK3B, APC2/APC and CTNNB1.
APC2/APC binds CTNNB1 and DVL1/DVL2/DVL3.
LZTS2 inhibits CTNNB1.
MAP3K7 phosphorylates NLK.
NLK inhibits TCF7 group by phosphorylation.
CHD8 inhibits CTNNB1.
RUVBL1 binds TCF7 group and CTNNB1.
SMAD4/119847714 [SMAD4] activates TCF7 group.
CREBBP/119849916 [EP300] binds TCF7 group.
WIF1 inhibits WNT2B group.
DKK4/DKK2/DKK1 inhibits LRP6/LRP5.
SOST inhibits LRP6/LRP5.
BAMBI activates LRP6/LRP5 and FZD2 group by binding.
BAMBI activates DVL1/DVL2/DVL3.
APCDD1L/APCDD1 inhibits WNT2B group and LRP6/LRP5.
NKD1 activates DVL1/DVL2/DVL3.
NKD1 inhibits DVL1/DVL2/DVL3.
DVL1/DVL2/DVL3 acts indirectly on RAC1/RAC2/RAC3.
DVL1/DVL2/DVL3 binds VANGL2/VANGL1 and PRICKLE1/PRICKLE3/PRICKLE2.
PRICKLE1/PRICKLE3/PRICKLE2 binds VANGL2/VANGL1.
RAC1/RAC2/RAC3 activates MAPK10/MAPK8/MAPK9.
SENP2 inhibits DVL1/DVL2/DVL3.
APC2/APC binds SKP1.
SKP1 binds TBL1X/TBL1XR1.
TBL1X/TBL1XR1 binds APC2/APC.
TBL1X/TBL1XR1 ubiquitinates CTNNB1.
CACYBP binds SKP1.
BTRC/FBXW11 ubiquitinates CTNNB1.
BTRC/FBXW11 binds SKP1.
SKP1 binds CUL1.
CUL1 binds RBX1.
CTNNBIP1 inhibits CTNNB1.
MCC inhibits CCAR2.
CCAR2 inhibits SIRT1.
SIRT1 inhibits CTNNB1.
119851255 [SOX17]/119851275 [SOX17] inhibits TCF7 group.
CTBP1/CTBP2/119860329 [CTBP] inhibits TCF7 group.
CTNND2 inhibits TCF7 group.
RHOA/119847012 [RHOA]/119857324 [RHOA] acts indirectly on MAPK10/MAPK8/MAPK9.
RHOA/119847012 [RHOA]/119857324 [RHOA] dissociates from DAAM2/DAAM1.
RHOA/119847012 [RHOA]/119857324 [RHOA] activates ROCK2.
DAAM2/DAAM1 binds DVL1/DVL2/DVL3.
WNT11/119861425 [WNT11] activates FZD2 group.
FZD2 group binds GPC4, ROR1/ROR2 and RYK.
INVS binds DVL1/DVL2/DVL3.
WNT5B/WNT5A activates FZD2 group.
FZD2 group acts indirectly on PLCB1 group (PLCB1, PLCB4, PLCB2, PLCB3).
PLCB1 group is linked to CAMK2B group (CAMK2B, CAMK2D, CAMK2G, CAMK2A), PPP3CC group (PPP3CC, PPP3CA, PPP3CB, PPP3R1) and PRKCA/PRKCB/PRKCG via Calcium cation.
PPP3CC group dephosphorylates NFATC1 group (NFATC1, NFATC2, NFATC3, NFATC4).

[Genes]
PORCN (119846991): protein-serine O-palmitoleoyltransferase porcupine isoform X1 [K00181; EC 2.3.1.250]
WNT2B (119846189): wingless-type MMTV integration site family, member 2 [K00182]
WNT2 (119849645): wingless-type MMTV integration site family, member 2 [K00182]
WNT3 (119848983): wingless-type MMTV integration site family, member 3 [K00312]
WNT3A (119852158): wingless-type MMTV integration site family, member 3 [K00312]
WNT4 (119845125): wingless-type MMTV integration site family, member 4 [K00408]
119858592: wingless-type MMTV integration site family, member 4 [K00408]
WNT5B (119841544): wingless-type MMTV integration site family, member 5 [K00444]
WNT5A (119859235): wingless-type MMTV integration site family, member 5 [K00444]
WNT6 (119863445): wingless-type MMTV integration site family, member 6 [K00445]
WNT7B (119849761): wingless-type MMTV integration site family, member 7 [K00572]
WNT7A (119858684): wingless-type MMTV integration site family, member 7 [K00572]
WNT9B (119849181): wingless-type MMTV integration site family, member 9 [K01064]
WNT9A (119851358): wingless-type MMTV integration site family, member 9 [K01064]
WNT10B (119845770): wingless-type MMTV integration site family, member 10 [K01357]
WNT10A (119863433): wingless-type MMTV integration site family, member 10 [K01357]
WNT11 (119860157): wingless-type MMTV integration site family, member 11 [K01384]
119861425: wingless-type MMTV integration site family, member 11 [K01384]
MMP7 (119841925): matrilysin [K01397; EC 3.4.24.23]
WNT16 (119853020): wingless-type MMTV integration site family, member 16 [K01558]
CER1 (119855897): cerberus 1 [K01645]
WIF1 (119862125): WNT inhibitory factor 1 [K01691]
APC2 (119848436): adenomatous polyposis coli protein 2 isoform X1 [K02085]
APC (119855394): adenomatous polyposis coli protein isoform X1 [K02085]
CTNNB1 (119850499): catenin beta 1 [K02105]
AXIN1 (119862222): axin 1 [K02157]
DKK4 (119848745): dickkopf 1/2/4 [K02165]
DKK2 (119854816): dickkopf 1/2/4 [K02165]
DKK1 (119858878): dickkopf 1/2/4 [K02165]
SFRP1 (119848648): secreted frizzled-related protein 1 [K02166]
119846617: secreted frizzled-related protein 2 [K02176]
SFRP2 (119854810): secreted frizzled-related protein 2 [K02176]
SFRP4 (119850666): secreted frizzled-related protein 4 [K02185]
SFRP5 (119859036): secreted frizzled-related protein 5 [K02222]
FZD2 (119849151): frizzled-2 [K02235]
FZD3 (119853501): frizzled-3 isoform X1 [K02329]
DVL1 (119845121): segment polarity protein dishevelled [K02353]
DVL2 (119849353): segment polarity protein dishevelled [K02353]
DVL3 (119861834): segment polarity protein dishevelled [K02353]
FZD4 (119849940): frizzled-4 isoform X1 [K02354]
FZD8 (119852039): LOW QUALITY PROTEIN: frizzled-8 [K02375]
FZD5 (119863693): frizzled-5 [K02375]
FZD6 (119851746): frizzled-6 isoform X1 [K02376]
FZD1 (119852050): frizzled-1 [K02432]
FZD7 (119863295): frizzled-7 [K02432]
TCF7 (119860601): transcription factor 7 isoform X2 [K02620]
PRKCA (119842981): protein kinase C alpha type isoform X2 [K02677; EC 2.7.11.13]
FZD10 (119843686): frizzled-10 [K02842]
FZD9 (119844609): frizzled-9 [K02842]
LRP6 (119855996): low density lipoprotein receptor-related protein 5/6 [K03068]
LRP5 (119858046): low density lipoprotein receptor-related protein 5/6 [K03068]
GSK3B (119853584): glycogen synthase kinase-3 beta isoform X1 [K03083; EC 2.7.11.26]
SKP1 (119860288): S-phase kinase-associated protein 1 isoform X1 [K03094]
FRAT2 (119851309): frequently rearranged in advanced T-cell lymphomas 2 [K03096]
CSNK2A2 (119841067): casein kinase II subunit alpha' isoform X1 [K03097; EC 2.7.11.1]
CSNK2A1 (119842215): LOW QUALITY PROTEIN: casein kinase II subunit alpha [K03097; EC 2.7.11.1]
119851510: casein kinase II subunit alpha-like isoform X1 [K03097; EC 2.7.11.1]
CSNK2B (119842983): casein kinase II subunit beta [K03115]
WNT1 (119845771): wingless-type MMTV integration site family, member 1 [K03209]
NKD1 (119841484): naked cuticle [K03213]
CXXC4 (119854228): CXXC-type zinc finger protein 4 isoform X1 [K03344]
SENP2 (119861626): sentrin-specific protease 2 isoform X1 [K03345; EC 3.4.22.68]
CUL1 (119851150): cullin-1 [K03347]
BTRC (119858227): F-box/WD repeat-containing protein 1A isoform X13 [K03362]
FBXW11 (119859951): F-box/WD repeat-containing protein 11 isoform X2 [K03362]
RBX1 (119847713): E3 ubiquitin-protein ligase RBX1 [K03868; EC 2.3.2.32]
LGR5 (119846148): leucine-rich repeat-containing G-protein coupled receptor 5 isoform X1 [K04308]
LGR4 (119857917): leucine-rich repeat-containing G-protein coupled receptor 4 isoform X2 [K04309]
119845780: cAMP-dependent protein kinase catalytic subunit alpha-like [K04345; EC 2.7.11.11]
119845833: LOW QUALITY PROTEIN: cAMP-dependent protein kinase catalytic subunit alpha-like [K04345; EC 2.7.11.11]
119845878: cAMP-dependent protein kinase catalytic subunit alpha isoform X1 [K04345; EC 2.7.11.11]
PRKACB (119860147): cAMP-dependent protein kinase catalytic subunit beta isoform X1 [K04345; EC 2.7.11.11]
PPP3CC (119848644): serine/threonine-protein phosphatase 2B catalytic subunit gamma isoform isoform X2 [K04348; EC 3.1.3.16]
PPP3CA (119854590): serine/threonine-protein phosphatase 2B catalytic subunit alpha isoform isoform X1 [K04348; EC 3.1.3.16]
PPP3CB (119858624): serine/threonine-protein phosphatase 2B catalytic subunit beta isoform isoform X1 [K04348; EC 3.1.3.16]
MYC (119852135): myc proto-oncogene protein [K04377]
AXIN2 (119842701): axin-2 isoform X1 [K04385]
RAC1 (119862255): ras-related C3 botulinum toxin substrate 1 [K04392]
MAP3K7 (119852837): mitogen-activated protein kinase kinase kinase 7 isoform X1 [K04427; EC 2.7.11.25]
MAPK10 (119854416): mitogen-activated protein kinase 10 isoform X6 [K04440; EC 2.7.11.24]
MAPK8 (119858546): mitogen-activated protein kinase 8 isoform X1 [K04440; EC 2.7.11.24]
MAPK9 (119859742): mitogen-activated protein kinase 9 isoform X2 [K04440; EC 2.7.11.24]
NFATC1 (119852225): nuclear factor of activated T-cells, cytoplasmic 1 isoform X1 [K04446]
JUN (119860735): transcription factor AP-1 [K04448]
TP53 (119849273): cellular tumor antigen p53 [K04451]
NLK (119844563): serine/threonine-protein kinase NLK isoform X1 [K04468; EC 2.7.11.24]
TCF7L1 (119848739): transcription factor 7-like 1 isoform X2 [K04490]
TCF7L2 (119858498): transcription factor 7-like 2 isoform X9 [K04491]
LEF1 (119854349): lymphoid enhancer-binding factor 1 isoform X2 [K04492]
CTNNBIP1 (119845214): beta-catenin-interacting protein 1 (inhibitor of beta-catenin and Tcf-4) [K04493]
CHD8 (119841760): chromodomain-helicase-DNA-binding protein 8 isoform X2 [K04494; EC 5.6.2.-]
119851255: transcription factor Sox-17-alpha-like [K04495]
119851275: transcription factor Sox-17-alpha-like [K04495]
CTBP1 (119854635): C-terminal-binding protein 1 isoform X1 [K04496; EC 1.1.1.428]
CTBP2 (119858553): C-terminal-binding protein 2 isoform X1 [K04496; EC 1.1.1.428]
119860329: C-terminal-binding protein 2 isoform X1 [K04496; EC 1.1.1.428]
119849916: histone acetyltransferase p300 isoform X1 [K04498; EC 2.3.1.48]
CREBBP (119863092): CREB-binding protein isoform X1 [K04498; EC 2.3.1.48]
RUVBL1 (119859319): ruvB-like 1 [K04499; EC 5.6.2.4]
119847714: mothers against decapentaplegic homolog 4 [K04501]
SMAD4 (119855666): mothers against decapentaplegic homolog 4 [K04501]
FOSL1 (119858841): fos-related antigen 1 [K04502]
CCND1 (119858104): G1/S-specific cyclin-D1 [K04503]
PPARD (119846454): peroxisome proliferator-activated receptor delta [K04504]
PSEN1 (119857156): presenilin-1 isoform X1 [K04505; EC 3.4.23.-]
CACYBP (119860164): calcyclin binding protein [K04507]
TBL1X (119855127): F-box-like/WD repeat-containing protein TBL1X isoform X1 [K04508]
TBL1XR1 (119861056): F-box-like/WD repeat-containing protein TBL1XR1 isoform X1 [K04508]
VANGL2 (119847585): vang-like [K04510]
VANGL1 (119860596): vang-like [K04510]
PRICKLE1 (119843200): prickle [K04511]
PRICKLE3 (119846976): prickle [K04511]
PRICKLE2 (119859486): prickle [K04511]
DAAM2 (119853153): dishevelled associated activator of morphogenesis [K04512]
DAAM1 (119857593): dishevelled associated activator of morphogenesis [K04512]
119847012: transforming protein RhoA-like isoform X2 [K04513]
119857324: LOW QUALITY PROTEIN: rho-related GTP-binding protein RhoC-like [K04513]
RHOA (119858635): transforming protein RhoA [K04513]
CAMK2B (119848643): calcium/calmodulin-dependent protein kinase type II subunit beta isoform X3 [K04515; EC 2.7.11.17]
CAMK2D (119854971): calcium/calmodulin-dependent protein kinase type II subunit delta isoform X13 [K04515; EC 2.7.11.17]
CAMK2G (119859326): calcium/calmodulin-dependent protein kinase type II subunit gamma isoform X3 [K04515; EC 2.7.11.17]
CAMK2A (119859979): calcium/calmodulin-dependent protein kinase type II subunit alpha isoform X1 [K04515; EC 2.7.11.17]
CELSR1 (119859889): LOW QUALITY PROTEIN: cadherin EGF LAG seven-pass G-type receptor 1 [K04600]
CELSR2 (119846456): cadherin EGF LAG seven-pass G-type receptor 2 isoform X1 [K04601]
CELSR3 (119858433): cadherin EGF LAG seven-pass G-type receptor 3 [K04602]
ROR1 (119860718): inactive tyrosine-protein kinase transmembrane receptor ROR1 isoform X1 [K05122; EC 2.7.10.1]
ROR2 (119856060): tyrosine-protein kinase transmembrane receptor ROR2 isoform X1 [K05123; EC 2.7.10.1]
RYK (119861552): tyrosine-protein kinase RYK isoform X1 [K05128; EC 2.7.10.1]
PLCB1 (119853562): 1-phosphatidylinositol 4,5-bisphosphate phosphodiesterase beta-1 isoform X1 [K05858; EC 3.1.4.11]
PLCB4 (119853782): LOW QUALITY PROTEIN: 1-phosphatidylinositol 4,5-bisphosphate phosphodiesterase beta-4 [K05858; EC 3.1.4.11]
PLCB2 (119857256): 1-phosphatidylinositol 4,5-bisphosphate phosphodiesterase beta-2 isoform X1 [K05858; EC 3.1.4.11]
PLCB3 (119858763): LOW QUALITY PROTEIN: 1-phosphatidylinositol 4,5-bisphosphate phosphodiesterase beta-3 [K05858; EC 3.1.4.11]
PPP3R1 (119853301): calcineurin subunit B type 1 isoform X3 [K06268]
RAC2 (119846632): ras-related C3 botulinum toxin substrate 2 [K07860]
RAC3 (119842977): LOW QUALITY PROTEIN: ras-related C3 botulinum toxin substrate 3 [K07861]
GPC4 (119861838): glypican 4 [K08110]
LGR6 (119846481): leucine-rich repeat-containing G-protein coupled receptor 6 [K08399]
CSNK1A1 (119859670): casein kinase I isoform X1 [K08957; EC 2.7.11.1]
CSNK1E (119861437): casein kinase I [K08960; EC 2.7.11.1]
CCND2 (119859464): G1/S-specific cyclin-D2 [K10151]
CCND3 (119846188): G1/S-specific cyclin-D3 [K10152]
BAMBI (119852222): BMP and activin membrane-bound inhibitor [K10162]
SIRT1 (119858886): NAD-dependent protein deacetylase sirtuin-1 isoform X2 [K11411; EC 2.3.1.286]
RNF43 (119844637): E3 ubiquitin-protein ligase RNF43 [K15694; EC 2.3.2.27]
ZNRF3 (119843561): E3 ubiquitin-protein ligase ZNRF3 isoform X1 [K16273; EC 2.3.2.27]
SOST (119849061): sclerostin [K16834]
NFATC2 (119841856): nuclear factor of activated T-cells, cytoplasmic 2 isoform X1 [K17332]
NFATC3 (119841060): nuclear factor of activated T-cells, cytoplasmic 3 isoform X1 [K17333]
NFATC4 (119841875): nuclear factor of activated T-cells, cytoplasmic 4 isoform X1 [K17334]
ROCK2 (119853191): rho-associated protein kinase 2 isoform X1 [K17388; EC 2.7.11.39]
RSPO1 (119845452): R-spondin 1 [K19471]
SERPINF1 (119844860): pigment epithelium-derived factor [K19614]
INVS (119850489): inversin [K19626]
PRKCB (119862602): protein kinase C beta type isoform X1 [K19662; EC 2.7.11.13]
PRKCG (119847377): protein kinase C gamma type [K19663; EC 2.7.11.13]
NOTUM (119843253): palmitoleoyl-protein carboxylesterase NOTUM isoform X2 [K19882; EC 3.1.1.98]
119862726: palmitoleoyl-protein carboxylesterase notum2-like isoform X1 [K19882; EC 3.1.1.98]
ANKRD6 (119852901): ankyrin repeat domain-containing protein 6 isoform X2 [K21435]
CCN4 (119851439): CCN family member 4 [K22471]
RSPO2 (119851340): R-spondin 2 [K23097]
RSPO3 (119853285): R-spondin 3 [K23098]
RSPO4 (119842094): R-spondin 4 [K23099]
CBY1 (119859658): protein chibby 1 [K23402]
CTNND2 (119851957): catenin delta-2 [K23491]
SMAD3 (119862604): mothers against decapentaplegic homolog 3 [K23605]
FRZB (119863390): secreted frizzled-related protein 3 [K25481]
CCDC88C (119857448): protein Daple [K25811]
APCDD1L (119842369): protein APCDD1 [K25812]
APCDD1 (119852132): protein APCDD1 [K25812]
CCAR2 (119848599): cell cycle and apoptosis regulator protein 2 isoform X1 [K25816]
LZTS2 (119859054): leucine zipper putative tumor suppressor 2 [K26471]
MCC (119855844): colorectal mutant cancer protein [K26734]
